Organism: Oryza sativa Kitaake
Source: MapMan bin assignment (PLAZA 5.0)

Genes assigned to this bin (1):
- OsKitaake04g177900

MapMan bin: RNA processing > organelle machinery > RNA modification > C-to-U RNA editing > PPR-type RNA editing factor activities > RNA editing factor (SLO4)
Identifier: 16.11.3.3.4.38
Parent bin: RNA processing > organelle machinery > RNA modification > C-to-U RNA editing > PPR-type RNA editing factor activities
